# Cellular respiration > oxidative phosphorylation > NADH dehydrogenase complex > non-core modules > alpha subcomplex > component NDUFA12

Organism: Dioscorea dumetorum
Source: MapMan bin assignment (PLAZA 5.0)

Genes assigned to this bin (2):
- DDU002G0555
- DDU734G0004

Identifier: 2.4.1.4.1.9
Parent bin: Cellular respiration > oxidative phosphorylation > NADH dehydrogenase complex > non-core modules > alpha subcomplex
